AGORA2 Acaricomes phytoseiuli DSM 14247: Urea cycle
Organism: Acaricomes phytoseiuli DSM 14247
6 reactions and 5 genes.

1. N-acetylglutamate synthase, EC 2.3.1.1
   Acetyl-CoA + L-glutamate -> N-acetyl-L-glutamate(2-) + CoA + H+  (cytosol)
   Genes: C501_RS0110570 or C501_RS0103730

2. N-acetyl-g-glutamyl-phosphate reductase, EC 1.2.1.38
   2-acetamido-5-oxopentanoate + NADP+ + phosphate <-> N-acetyl-L-gamma-glutamyl phosphate(3-) + H+ + NADPH  (cytosol)
   Genes: C501_RS0110565

3. L-Glutamate 5-Semialdehyde Dehydratase (Spontaneous)
   L-Glutamate 5-semialdehyde -> 1-Pyrroline-5-carboxylate + H2O + H+  (cytosol)

4. ornithine carbamoyltransferase, EC 2.1.3.3
   Carbamoyl phosphate + Ornithine <-> L-citrulline + H+ + phosphate  (cytosol)
   Genes: C501_RS0110585

5. Ornithine Decarboxylase, EC 4.1.1.17
   H+ + Ornithine -> CO2 + Putrescine  (cytosol)

6. Spermidine Synthase, EC 2.5.1.16
   S-Adenosylmethioninamine + Putrescine -> 5-Methylthioadenosine + H+ + Spermidine  (cytosol)
   Genes: C501_RS0105955

Genes: C501_RS0110570, C501_RS0103730, C501_RS0110565, C501_RS0110585, C501_RS0105955